starch biosynthesis in Desmarestia herbacea
Subsystem of 16bestgem Desmarestia herbacea MALE, a genome-scale metabolic model of Desmarestia herbacea. It holds 5 reactions and 13 genes.

1. beta-D-Glucose 6-phosphate ketol-isomerase (PGLUCISOM-RXN)
   α-D-glucose 6-phosphate ⇌ β-D-fructofuranose 6-phosphate  (cytosol)
   Genes: (D_herbacea_M_contig42_10609_1) or (D_herbacea_M_contig355_9269_1) or (D_herbacea_M_contig58_13035_1) or (D_herbacea_M_contig42_10609_1 and D_herbacea_M_contig355_9269_1) or (D_herbacea_M_contig51_12095_1)

2. alpha-D-Glucose 1-phosphate 1,6-phosphomutase (PHOSPHOGLUCMUT-RXN)
   α-D-glucopyranose 1-phosphate ⇌ D-glucopyranose 6-phosphate  (cytosol)
   Genes: (D_herbacea_M_contig55_12660_1) or (D_herbacea_M_contig18_4218_1) or (D_herbacea_M_contig59_13141_1) or (D_herbacea_M_contig51_12095_1) or (D_herbacea_M_contig835_15271_1 and D_herbacea_M_contig102_455_1 and D_herbacea_M_contig503_12017_1) or (D_herbacea_M_contig587_13063_1)

3. RXN-14372
   α-amylose → amylopectin  (cytosol)
   Genes: D_herbacea_M_contig59_13081_1

4. ADP-glucose:1,4-alpha-D-glucan 4-alpha-D-glucosyltransferase (GLYCOGENSYN-RXN)
   ADP-α-D-glucose + a (1→4)-α-D-glucan ⇌ ADP + a (1→4)-α-D-glucan  (cytosol)
   Genes: D_herbacea_M_contig10_268_1

5. RXN-14371
   a (1→4)-α-D-glucan → a (1,6)-α-D-glucosyl-(1,4)-α-glucan  (cytosol)
   Genes: D_herbacea_M_contig59_13081_1